MapMan bin: RNA processing > RNA surveillance > exosome complex > associated co-factor activities > poly(A) RNA polymerase (TRF4)
Species: Utricularia gibba
Database: MapMan bin assignment (PLAZA 5.0)
Identifier: 16.4.1.2.5
Parent bin: RNA processing > RNA surveillance > exosome complex > associated co-factor activities

Genes assigned to this bin (1):
- unitig_899.g15291
